Glycolysis / Gluconeogenesis in Lactobacillus shenzhenensis LY 73
Subsystem of EMBL GEMs Lactobacillus shenzhenensis LY 73, a genome-scale metabolic model of Lactobacillus shenzhenensis LY 73. It holds 17 reactions and 30 genes.
The model file names no subsystems; reactions are grouped by the subsystem or pathway that their identifiers have in BiGG, VMH, KEGG or MetaCyc, so a group may be only a fragment of its pathway.

reaction | equation | compartment | EC | gene rule | PMID
ENO: Enolase | D-Glycerate 2-phosphate ⇌ H2O + Phosphoenolpyruvate | cytosol | 4.2.1.11 | WP_022528606.1 or WP_022529462.1 | -
PYK: Pyruvate kinase | ADP + H+ + Phosphoenolpyruvate → ATP + Pyruvate | cytosol | 2.7.1.40 | WP_022528181.1 or WP_022530982.1 or WP_040535808.1 | -
LDH_L: L-lactate dehydrogenase | L-Lactate + NAD+ ⇌ H+ + NADH + Pyruvate | cytosol | 1.1.1.27 | WP_022528396.1 or WP_040536906.1 | -
PGM: Phosphoglycerate mutase | D-Glycerate 2-phosphate ⇌ 3-Phospho-D-glycerate | cytosol | 5.4.2.12 | WP_022528122.1 or WP_022529582.1 or WP_022530164.1 or WP_022530435.1 or WP_022530436.1 | -
PGK: Phosphoglycerate kinase | 3-Phospho-D-glycerate + ATP ⇌ 3-Phospho-D-glyceroyl phosphate + ADP | cytosol | 2.7.2.3 | WP_022528604.1 | -
GAPD: Glyceraldehyde-3-phosphate dehydrogenase | Glyceraldehyde 3-phosphate + NAD+ + Phosphate ⇌ 3-Phospho-D-glyceroyl phosphate + H+ + NADH | cytosol | 1.2.1.59 | WP_040534553.1 | -
TPI: Triose-phosphate isomerase | Dihydroxyacetone phosphate ⇌ Glyceraldehyde 3-phosphate | cytosol | 5.3.1.1 | WP_022528604.1 or WP_022528605.1 | -
FBP: Fructose-bisphosphatase | D-Fructose 1,6-bisphosphate + H2O → D-Fructose 6-phosphate + Phosphate | cytosol | 3.1.3.11 | WP_022529329.1 | -
PFK: Phosphofructokinase | ATP + D-Fructose 6-phosphate → ADP + D-Fructose 1,6-bisphosphate + H+ | cytosol | 2.7.1.11 | WP_022528180.1 | -
PGI: Glucose-6-phosphate isomerase | D-Glucose 6-phosphate ⇌ D-Fructose 6-phosphate | cytosol | 5.3.1.9 | WP_022528012.1 | -
G6PP: Glucose-6-phosphate phosphatase | D-Glucose 6-phosphate + H2O → D-Glucose + Phosphate | cytosol | 3.1.3.9 | WP_040535713.1 or WP_040535749.1 | -
HEX1: Hexokinase (D-glucose:ATP) | ATP + D-Glucose → ADP + D-Glucose 6-phosphate + H+ | cytosol | 2.7.1.2 | WP_022528968.1 or WP_022529790.1 or WP_040535140.1 | -
GLBRAN2: 1,4-alpha-glucan branching enzyme (glycogen -> bglycogen) | Glycogen → Branching glycogen | cytosol | 2.4.1.18 | WP_022530117.1 | -
GLCP2: Glycogen phosphorylase | Branching glycogen + Phosphate → D-Glucose 1-phosphate | cytosol | 2.4.1.1 | WP_051999992.1 | -
GLGC: Glucose-1-phosphate adenylyltransferase | ATP + D-Glucose 1-phosphate + H+ → ADPglucose + Diphosphate | cytosol | 2.7.7.27 | WP_022528485.1 or WP_022530115.1 or WP_022530116.1 | -
GLCS1: Glycogen synthase (ADPGlc) | ADPglucose → ADP + Glycogen + H+ | cytosol | 2.4.1.21 | WP_022530033.1 or WP_051999997.1 | -
GLCP: Glycogen phosphorylase | Glycogen + Phosphate → D-Glucose 1-phosphate | cytosol | - | WP_022530117.1 or WP_051999992.1 | -